Organism: Planobispora rosea. Proteins placed by automatic annotation (unreviewed entries).

Other members. Genes: Pro02_45960 (A0A8J3SAB8), Pro02_00710 (A0A8J3WAA5)

Pathway: glycosylphosphatidylinositol-anchor biosynthesis (glycolipid biosynthesis) in Planobispora rosea.
